Glutamate metabolism in Microbacterium esteraromaticum B Mb 05 01
Subsystem of EMBL GEMs Microbacterium esteraromaticum B Mb 05 01, a genome-scale metabolic model of Microbacterium esteraromaticum B Mb 05 01. It holds 5 reactions and 7 genes.
The model file names no subsystems; reactions are grouped by the subsystem or pathway that their identifiers have in BiGG, VMH, KEGG or MetaCyc, so a group may be only a fragment of its pathway.

- ATP + L-Glutamate + Ammonium -> ADP + L-Glutamine + H+ + Phosphate in the cytosol. Glutamine synthetase (EC 6.3.1.2), encoded by WP_087130195.1.
- L-Glutamine + H2O -> L-Glutamate + Ammonium in the cytosol. Glutaminase (EC 6.3.5.5), encoded by WP_087130487.1 or WP_087132557.1.
- L-Glutamate + H+ -> 4-Aminobutanoate + CO2 in the cytosol. Glutamate Decarboxylase (EC 4.1.1.15), encoded by WP_087132782.1.
- L-Glutamate + H2O + NADP+ <-> 2-Oxoglutarate + H+ + NADPH + Ammonium in the cytosol. Glutamate dehydrogenase (NADP) (EC 1.4.1.4), encoded by WP_087130581.1.
- 2-Oxoglutarate + L-Glutamine + H+ + NADPH -> 2 L-Glutamate + NADP+ in the cytosol. Glutamate synthase (NADPH) (EC 1.4.1.13), encoded by WP_087130082.1 and WP_087130083.1.

Genes: WP_087130195.1, WP_087132782.1, WP_087130581.1, WP_087130487.1, WP_087132557.1, WP_087130082.1, WP_087130083.1